Organism: Aquilegia oxysepala
Source: MapMan bin assignment (PLAZA 5.0)

Genes assigned to this bin (1):
- Aqoxy3G03580

MapMan bin: Carbohydrate metabolism > starch metabolism > degradation > hydrolysis and phosphorolysis > plastidial alpha-glucan phosphorylase
Identifier: 3.2.3.3.4
Parent bin: Carbohydrate metabolism > starch metabolism > degradation > hydrolysis and phosphorolysis
